285080.3 (emmamglass/ProbioticsAndWomensHealth): Pentose and glucuronate interconversions
Organism: Cellulomonas septica
15 reactions and 18 genes.
The model file names no subsystems; reactions are grouped by the subsystem or pathway that their identifiers have in BiGG, VMH, KEGG or MetaCyc, so a group may be only a fragment of its pathway.
The model names genes by KEGG entries, such as celh:GXP71_13730. These are probably homologs, not this organism's own genes.

- L-Lyxulose + ATP <=> L-Xylulose 1-phosphate + ADP + H+ in the cytosol. Atp:L-Xylulose 1-Phosphotransferase (EC 2.7.1.5), encoded by celh:GXP71_13730 or tfa:BW733_11770.
- alpha-L-Arabinose <=> L-Ribulose in the cytosol. L-Arabinose aldose-ketose-isomerase (EC 5.3.1.4), encoded by celh:GXP71_12030.
- ATP + L-Ribulose <=> L-ribulose-5-phosphate + ADP + H+ in the cytosol. ATP:L-ribulose 5-phosphotransferase (EC 2.7.1.16), encoded by lpl:lp_3556.
- L-ribulose-5-phosphate <=> D-Xylulose5-phosphate in the cytosol. L-ribulose-5-phosphate 4-epimerase (EC 5.1.3.4), encoded by celh:GXP71_12035.
- D-Lyxulose + ATP <=> ADP + H+ + D-Xylulose5-phosphate in the cytosol. Xylulokinase (EC 2.7.1.17), encoded by celh:GXP71_00115 or celh:GXP71_18735 or celh:GXP71_19305.
- alpha-D-Xylose <=> D-Lyxulose in the cytosol. D-xylose aldose-ketose-isomerase (EC 5.3.1.5), encoded by celh:GXP71_19310.
- D-Altronate => H2O + 2-keto-3-deoxygluconate in the cytosol. D-Altronate Hydro-Lyase (2-Dehydro-3-Deoxy-D-Gluconate-Forming) (EC 4.2.1.7), encoded by celh:GXP71_13665.
- beta-D-Xylose + NADP <=> D-Xylonolactone + NADPH + H+ in the cytosol. D-xylose:NADP+ 1-oxidoreductase (EC 1.1.1.179), encoded by ppy:PPE_00921 or ppol:X809_04420.
- beta-D-Glucuronic acid <=> D-Fructuronate in the cytosol. D-glucuronate aldose-ketose-isomerase (EC 5.3.1.12), encoded by celh:GXP71_13680 or lxx:Lxx17350.
- D-Mannonate + NAD <=> NADH + H+ + D-Fructuronate in the cytosol. D-Mannonate:NAD+ 5-oxidoreductase (EC 1.1.1.57), encoded by celh:GXP71_13690.
- galacturonate <=> D-Tagaturonate in the cytosol. D-Galacturonate aldose-ketose-isomerase (EC 5.3.1.12), encoded by celh:GXP71_13680 or lxx:Lxx17350.
- UTP + Glucose-1-phosphate <=> PPi + UDP-glucose in the cytosol. GALU (EC 2.7.7.9), encoded by celh:GXP71_00365.
- L-Lyxulose <=> L-Lyxose in the cytosol. L-Lyxose Aldose-Ketose-Isomerase (EC 5.3.1.-), encoded by celh:GXP71_13740.
- alpha-D-Ribulose + ATP <=> ADP + H+ + D-Ribulose5-phosphate in the cytosol. ATP:D-ribulose 5-phosphotransferase (EC 2.7.1.16), encoded by lpl:lp_3556.
- D-Mannonate => H2O + 2-keto-3-deoxygluconate in the cytosol. D-mannonate hydro-lyase (EC 4.2.1.8), encoded by celh:GXP71_13560.

Genes: celh:GXP71_13730, tfa:BW733_11770, celh:GXP71_00115, celh:GXP71_18735, celh:GXP71_19305, celh:GXP71_12030, celh:GXP71_19310, celh:GXP71_13665, celh:GXP71_12035, ppy:PPE_00921, ppol:X809_04420, celh:GXP71_13680, lxx:Lxx17350, celh:GXP71_00365, celh:GXP71_13740, celh:GXP71_13690, lpl:lp_3556, celh:GXP71_13560